# Polyketide sugar unit biosynthesis - Arcobacter aquimarinus
KEGG pathway aaqi00523
Organism: Arcobacter aquimarinus (Prokaryotes > Bacteria > Campylobacterota > Arcobacter)
Derived from the reference map by orthology, which does not show that the pathway is active here.
Class: Metabolism > Metabolism of terpenoids and polyketides

## dTDP-L-Rha biosynthesis, Glc-1P => dTDP-L-Rha (module M00793, complete in this genome)
1) D-Glucose 1-phosphate => dTDP-glucose. dTTP + D-Glucose 1-phosphate <=> Diphosphate + dTDP-glucose (R02328, EC 2.7.7.24). Catalysed by glucose-1-phosphate thymidylyltransferase: AAQM_1988.
2) dTDP-glucose => dTDP-4-oxo-6-deoxy-D-glucose. dTDP-glucose <=> dTDP-4-oxo-6-deoxy-D-glucose + H2O (R06513, EC 4.2.1.46). Catalysed by dTDP-glucose 4,6-dehydratase: AAQM_1985, AAQM_2384.
3) dTDP-4-oxo-6-deoxy-D-glucose <=> dTDP-4-dehydro-beta-L-rhamnose (R06514, EC 5.1.3.13). Catalysed by dTDP-4-dehydrorhamnose 3,5-epimerase: AAQM_1987, AAQM_2012.
4) dTDP-4-dehydro-beta-L-rhamnose => dTDP-L-rhamnose. dTDP-L-rhamnose + NADP+ <=> dTDP-4-dehydro-beta-L-rhamnose + NADPH + H+ (R02777, EC 1.1.1.133). Catalysed by dTDP-4-dehydrorhamnose reductase: AAQM_1986.

## Modules complete in this genome
- dTDP-L-Rha biosynthesis, Glc-1P => dTDP-L-Rha (M00793)
